A KEGG organism pathway
Organism: Suncus etruscus (white-toothed pygmy shrew) (Eukaryotes > Animals > Mammals > Eulipotyphla)
Genes are placed on KEGG's reference pathway by orthology. The organism may not use every step.

Interactions and regulation (reference wiring, genes placed by orthology):
Triiodothyronine indirectly inhibits PRKAA1 group (PRKAA1, PRKAA2, PRKAB2, PRKAB1, PRKAG3, PRKAG2, PRKAG1).
PRKAA1 group indirectly inhibits L-Noradrenaline.
L-Noradrenaline activates ADRB3.
ADRB3 activates GNAS/126013337 [GNAS].
GNAS/126013337 [GNAS] activates ADCY1 group (ADCY1, ADCY2, ADCY3, ADCY4, ADCY5, ADCY6, ADCY7, ADCY8, ADCY9, ADCY10).
ADCY1 group activates 3',5'-Cyclic AMP.
3',5'-Cyclic AMP activates PRKACB/PRKACA.
PRKACB/PRKACA activates PLIN1, LIPE, CREB1 group (CREB1, CREB3, CREB3L2, CREB3L1, CREB3L4, CREB3L3, CREB5), KDM3A/KDM3B and MAP3K5 by phosphorylation.
MAP3K5 activates MAP2K3 by phosphorylation.
MAP2K3 activates MAPK14 group (MAPK14, MAPK13, MAPK11, MAPK12) by phosphorylation.
MAPK14 group activates PPARGC1A and ATF2/126006901 [ATF2] by phosphorylation.
PPARGC1A induces expression of UCP1.
ATF2/126006901 [ATF2] induces expression of PPARGC1A, FGF21, ZNF516 and UCP1.
ZNF516 binds KDM1A.
KDM3A/KDM3B binds SMARCA2 group (SMARCA2, SMARCA4, SMARCB1, SMARCC1, SMARCC2, SMARCD3, SMARCD2, SMARCD1, SMARCE1, ACTG1, ACTB, ACTL6A, ACTL6B, ARID1B, ARID1A, DPF3, DPF1) and PPARG.
KDM3A/KDM3B induces expression of UCP1.
SMARCA2 group binds PPARG.
CREB1 group induces expression of ZNF516 and UCP1.
PLIN1 acts indirectly on LIPE.
Anandamide activates CNR1.
CNR1 inhibits ADCY1 group.
2-Arachidonoylglycerol activates CNR1.
126010954 [PRDM16] binds ZNF516 and KDM1A.
Nicotine indirectly inhibits PRKAA1 group.
Estradiol-17beta indirectly inhibits PRKAA1 group.
GCG indirectly inhibits PRKAA1 group.
126011171 [BMP8] indirectly inhibits PRKAA1 group.
Fatty acid activates UCP1.
FGF21 activates FGFR1.
FGFR1 activates FRS2.
FRS2 activates GRB2.
GRB2 activates SOS2/SOS1.
SOS2/SOS1 activates HRAS/KRAS/NRAS.
HRAS/KRAS/NRAS indirectly activates RPS6KA3/RPS6KA1/RPS6KA2.
RPS6KA3/RPS6KA1/RPS6KA2 inhibits TSC1/TSC2 by phosphorylation.
TSC1/TSC2 inhibits RHEB.
RHEB activates RPTOR, MTOR and MLST8.
MTOR binds MLST8.
MTOR activates RPS6KB1/RPS6KB2 by phosphorylation.
RPS6KB1/RPS6KB2 activates RPS6/126012116 [RP-S6e] by phosphorylation.
RPS6/126012116 [RP-S6e] induces expression of UCP1 and FGF21.
RPTOR binds MTOR.
KLB binds FGFR1.
NPR1 activates 3',5'-Cyclic GMP.
3',5'-Cyclic GMP activates PRKG1/PRKG2.
PRKG1/PRKG2 activates PLIN1, LIPE and MAPK14 group by phosphorylation.
AKT1S1 inhibits RPTOR and MTOR.

Genes:
SDHA (126000779): succinate dehydrogenase [ubiquinone] flavoprotein subunit, mitochondrial isoform X1 [K00234; EC 1.3.5.1]
126000960: succinate dehydrogenase [ubiquinone] iron-sulfur subunit, mitochondrial-like [K00235; EC 1.3.5.1]
SDHB (126006611): succinate dehydrogenase [ubiquinone] iron-sulfur subunit, mitochondrial [K00235; EC 1.3.5.1]
126024081: LOW QUALITY PROTEIN: succinate dehydrogenase [ubiquinone] iron-sulfur subunit, mitochondrial-like [K00235; EC 1.3.5.1]
SDHC (126014166): succinate dehydrogenase cytochrome b560 subunit, mitochondrial [K00236]
126011325: succinate dehydrogenase (ubiquinone) membrane anchor subunit [K00237]
SDHD (126016153): succinate dehydrogenase [ubiquinone] cytochrome b small subunit, mitochondrial [K00237]
126027455: succinate dehydrogenase (ubiquinone) membrane anchor subunit [K00237]
126027263: cytochrome b-c1 complex subunit Rieske, mitochondrial [K00411; EC 7.1.1.8]
125997212: ubiquinol-cytochrome c reductase cytochrome c1 subunit [K00413]
126014052: ubiquinol-cytochrome c reductase core subunit 1 [K00414]
126031235: ubiquinol-cytochrome c reductase core subunit 2 [K00415]
126006650: ubiquinol-cytochrome c reductase subunit 6 [K00416]
126006652: ubiquinol-cytochrome c reductase subunit 6 [K00416]
126011371: ubiquinol-cytochrome c reductase subunit 6 [K00416]
126000573: ubiquinol-cytochrome c reductase subunit 7 [K00417]
126009491: ubiquinol-cytochrome c reductase subunit 7 [K00417]
126018992: ubiquinol-cytochrome c reductase subunit 8 [K00418]
126027799: ubiquinol-cytochrome c reductase subunit 8 [K00418]
126030676: ubiquinol-cytochrome c reductase subunit 9 [K00419]
126029650: ubiquinol-cytochrome c reductase subunit 10 [K00420]
MGLL (125998262): monoglyceride lipase isoform X1 [K01054; EC 3.1.1.23]
ACSL5 (125994901): long-chain-fatty-acid--CoA ligase 5 [K01897; EC 6.2.1.3]
125997255: LOW QUALITY PROTEIN: long-chain-fatty-acid--CoA ligase 4-like [K01897; EC 6.2.1.3]
ACSL4 (125999504): long-chain-fatty-acid--CoA ligase 4 isoform X1 [K01897; EC 6.2.1.3]
ACSL3 (126000969): fatty acid CoA ligase Acsl3 [K01897; EC 6.2.1.3]
ACSL1 (126006820): long-chain-fatty-acid--CoA ligase 1 isoform X1 [K01897; EC 6.2.1.3]
ACSL6 (126027726): long-chain-fatty-acid--CoA ligase 6 isoform X1 [K01897; EC 6.2.1.3]
ATP5PB (125997347): ATP synthase F(0) complex subunit B1, mitochondrial [K02127]
126029975: F-type H+-transporting ATPase subunit b [K02127]
125998178: F-type H+-transporting ATPase subunit c [K02128]
ATP5MC3 (126009148): ATP synthase F(0) complex subunit C3, mitochondrial [K02128]
126010782: F-type H+-transporting ATPase subunit c [K02128]
126018118: F-type H+-transporting ATPase subunit c [K02128]
ATP5MC1 (126019744): ATP synthase F(0) complex subunit C1, mitochondrial [K02128]
ATP5MC2 (126022648): ATP synthase F(0) complex subunit C2, mitochondrial [K02128]
ATP5ME (126032333): ATP synthase subunit e, mitochondrial [K02129]
126030399: F-type H+-transporting ATPase subunit f [K02130]
ATP5PF (126026121): ATP synthase-coupling factor 6, mitochondrial [K02131]
ATP5F1A (126020075): ATP synthase subunit alpha, mitochondrial isoform X1 [K02132]
ATP5F1B (126022974): ATP synthase subunit beta, mitochondrial [K02133; EC 7.1.2.2]
ATP5F1D (126029647): ATP synthase subunit delta, mitochondrial [K02134]
ATP5F1E (126013331): ATP synthase subunit epsilon, mitochondrial [K02135]
ATP5F1C (126013295): ATP synthase subunit gamma, mitochondrial isoform X1 [K02136]
ATP5PO (126026102): ATP synthase subunit O, mitochondrial [K02137]
125996207: F-type H+-transporting ATPase subunit d [K02138]
ATP5PD (126003600): ATP synthase subunit d, mitochondrial [K02138]
ATP5MG (126015617): ATP synthase subunit g, mitochondrial [K02140]
126032507: F-type H+-transporting ATPase subunit g [K02140]
126013819: LOW QUALITY PROTEIN: protoheme IX farnesyltransferase, mitochondrial [K02257; EC 2.5.1.141]
126018163: protoheme IX farnesyltransferase, mitochondrial-like isoform X1 [K02257; EC 2.5.1.141]
126007028: cytochrome c oxidase assembly protein subunit 11 [K02258]
COX15 (125994776): cytochrome c oxidase assembly protein COX15 homolog [K02259; EC 1.17.99.9]
126023961: cytochrome c oxidase assembly protein subunit 17 [K02260]
126026240: cytochrome c oxidase assembly protein subunit 17 [K02260]
126017461: cytochrome c oxidase subunit 4 [K02263]
126027782: cytochrome c oxidase subunit 4 [K02263]
126015993: cytochrome c oxidase subunit 5a [K02264]
126024439: cytochrome c oxidase subunit 5b [K02265]
126000749: cytochrome c oxidase subunit 6a [K02266]
126001695: cytochrome c oxidase subunit 6a [K02266]
126030981: cytochrome c oxidase subunit 6a [K02266]
126008992: cytochrome c oxidase subunit 6b [K02267]
126022354: cytochrome c oxidase subunit 6b [K02267]
126027685: cytochrome c oxidase subunit 6b [K02267]
126028075: cytochrome c oxidase subunit 6b [K02267]
126009498: cytochrome c oxidase subunit 6c [K02268]
126013605: cytochrome c oxidase subunit 6c [K02268]
125994849: cytochrome c oxidase subunit 7a [K02270]
125997442: cytochrome c oxidase subunit 7a [K02270]
126000959: cytochrome c oxidase subunit 7a [K02270]
126003496: cytochrome c oxidase subunit 7a [K02270]
126004572: cytochrome c oxidase subunit 7a [K02270]
126013804: cytochrome c oxidase subunit 7a [K02270]
126016123: cytochrome c oxidase subunit 7a [K02270]
126017903: cytochrome c oxidase subunit 7a [K02270]
126022760: cytochrome c oxidase subunit 7a [K02270]
COX7A2L (126023893): cytochrome c oxidase subunit 7a [K02270]
126027687: cytochrome c oxidase subunit 7a [K02270]
125999312: cytochrome c oxidase subunit 7b [K02271]
126020094: cytochrome c oxidase subunit 7b [K02271]
125998229: cytochrome c oxidase subunit 7c [K02272]
126004362: cytochrome c oxidase subunit 7c [K02272]
126006354: cytochrome c oxidase subunit 7c [K02272]
126018017: cytochrome c oxidase subunit 7c [K02272]
HRAS (126019084): GTPase HRas [K02833]
RPS6 (126002530): small subunit ribosomal protein S6e [K02991]
126012116: small subunit ribosomal protein S6e [K02991]
SOS2 (125999018): son of sevenless homolog 2 [K03099]
SOS1 (126023864): son of sevenless homolog 1 isoform X1 [K03099]
NDUFS1 (126009006): LOW QUALITY PROTEIN: NADH-ubiquinone oxidoreductase 75 kDa subunit, mitochondrial [K03934; EC 7.1.1.2]
NDUFS2 (126014170): NADH dehydrogenase [ubiquinone] iron-sulfur protein 2, mitochondrial [K03935; EC 7.1.1.2]
NDUFS3 (126017831): NADH dehydrogenase [ubiquinone] iron-sulfur protein 3, mitochondrial [K03936; EC 7.1.1.2]
NDUFS4 (126000955): NADH dehydrogenase [ubiquinone] iron-sulfur protein 4, mitochondrial [K03937]
NDUFS5 (126011360): NADH dehydrogenase [ubiquinone] iron-sulfur protein 5 [K03938]
126027939: NADH dehydrogenase (ubiquinone) Fe-S protein 5 [K03938]
NDUFS6 (126000803): NADH dehydrogenase [ubiquinone] iron-sulfur protein 6, mitochondrial [K03939]
126015850: NADH dehydrogenase (ubiquinone) Fe-S protein 6 [K03939]
NDUFS7 (126029640): NADH dehydrogenase [ubiquinone] iron-sulfur protein 7, mitochondrial isoform X1 [K03940; EC 7.1.1.2]
NDUFS8 (126019082): NADH dehydrogenase [ubiquinone] iron-sulfur protein 8, mitochondrial [K03941; EC 7.1.1.2]
NDUFV1 (126018795): NADH dehydrogenase [ubiquinone] flavoprotein 1, mitochondrial [K03942; EC 7.1.1.2]
NDUFV2 (126003788): NADH dehydrogenase [ubiquinone] flavoprotein 2, mitochondrial [K03943; EC 7.1.1.2]
NDUFV3 (126025659): NADH dehydrogenase [ubiquinone] flavoprotein 3, mitochondrial [K03944]
125996596: NADH dehydrogenase (ubiquinone) 1 alpha subcomplex subunit 1 [K03945]
NDUFA1 (125999564): NADH dehydrogenase [ubiquinone] 1 alpha subcomplex subunit 1 [K03945]
126011490: NADH dehydrogenase (ubiquinone) 1 alpha subcomplex subunit 1 [K03945]
NDUFA2 (126027062): LOW QUALITY PROTEIN: NADH dehydrogenase [ubiquinone] 1 alpha subcomplex subunit 2 [K03946]
NDUFA3 (126028076): NADH dehydrogenase [ubiquinone] 1 alpha subcomplex subunit 3 [K03947]
COXFA4 (126002018): cytochrome c oxidase subunit NDUFA4 [K03948]
126010821: NADH dehydrogenase (ubiquinone) 1 alpha subcomplex subunit 4 [K03948]
COXFA4L2 (126022243): NADH dehydrogenase [ubiquinone] 1 alpha subcomplex subunit 4-like 2 [K03948]
126001808: NADH dehydrogenase (ubiquinone) 1 alpha subcomplex subunit 5 [K03949]
NDUFA5 (126005441): NADH dehydrogenase [ubiquinone] 1 alpha subcomplex subunit 5 [K03949]
NDUFA6 (126006336): NADH dehydrogenase [ubiquinone] 1 alpha subcomplex subunit 6 [K03950]
126015454: NADH dehydrogenase (ubiquinone) 1 alpha subcomplex subunit 6 [K03950]
NDUFA7 (126031189): NADH dehydrogenase [ubiquinone] 1 alpha subcomplex subunit 7 isoform X1 [K03951]
NDUFA8 (126008808): NADH dehydrogenase [ubiquinone] 1 alpha subcomplex subunit 8 [K03952]
NDUFA9 (126006582): NADH dehydrogenase [ubiquinone] 1 alpha subcomplex subunit 9, mitochondrial [K03953]
NDUFA10 (126008957): NADH dehydrogenase [ubiquinone] 1 alpha subcomplex subunit 10, mitochondrial [K03954]
NDUFAB1 (126030966): acyl carrier protein, mitochondrial [K03955]
NDUFA11 (126029752): NADH dehydrogenase [ubiquinone] 1 alpha subcomplex subunit 11 [K03956]
NDUFB1 (126003626): NADH dehydrogenase [ubiquinone] 1 beta subcomplex subunit 1 [K03957]
126011378: NADH dehydrogenase (ubiquinone) 1 beta subcomplex subunit 1 [K03957]
NDUFB2 (126012058): LOW QUALITY PROTEIN: NADH dehydrogenase [ubiquinone] 1 beta subcomplex subunit 2, mitochondrial [K03958]
126026123: NADH dehydrogenase (ubiquinone) 1 beta subcomplex subunit 2 [K03958]
NDUFB3 (126008988): NADH dehydrogenase [ubiquinone] 1 beta subcomplex subunit 3 [K03959]
NDUFB4 (126026233): NADH dehydrogenase [ubiquinone] 1 beta subcomplex subunit 4 [K03960]
NDUFB5 (126012094): NADH dehydrogenase [ubiquinone] 1 beta subcomplex subunit 5, mitochondrial [K03961]
NDUFB6 (126009692): NADH dehydrogenase [ubiquinone] 1 beta subcomplex subunit 6 [K03962]
NDUFB7 (126030545): NADH dehydrogenase [ubiquinone] 1 beta subcomplex subunit 7 [K03963]
NDUFB8 (125994826): NADH dehydrogenase [ubiquinone] 1 beta subcomplex subunit 8, mitochondrial [K03964]
NDUFB9 (125997374): NADH dehydrogenase [ubiquinone] 1 beta subcomplex subunit 9 [K03965]
126023898: NADH dehydrogenase (ubiquinone) 1 beta subcomplex subunit 9 [K03965]
NDUFB10 (126000917): NADH dehydrogenase [ubiquinone] 1 beta subcomplex subunit 10 isoform X1 [K03966]
NDUFC1 (126003827): NADH dehydrogenase [ubiquinone] 1 subunit C1, mitochondrial [K03967]
126010787: NADH dehydrogenase (ubiquinone) 1 subunit C1 [K03967]
126013519: NADH dehydrogenase (ubiquinone) 1 subunit C1 [K03967]
NDUFC2 (126013264): NADH dehydrogenase [ubiquinone] 1 subunit C2 [K03968]
126013793: NADH dehydrogenase (ubiquinone) 1 subunit C2 [K03968]
ADRB3 (126007252): LOW QUALITY PROTEIN: beta-3 adrenergic receptor [K04143]
CNR1 (126006724): cannabinoid receptor 1 [K04277]
PRKACB (126005939): cAMP-dependent protein kinase catalytic subunit beta isoform X1 [K04345; EC 2.7.11.11]
PRKACA (126030328): cAMP-dependent protein kinase catalytic subunit alpha [K04345; EC 2.7.11.11]
FGFR1 (126006406): fibroblast growth factor receptor 1 isoform X1 [K04362; EC 2.7.10.1]
GRB2 (126003551): growth factor receptor-bound protein 2 [K04364]
RPS6KA3 (125998721): ribosomal protein S6 kinase alpha-3 [K04373; EC 2.7.11.1]
RPS6KA1 (126011044): ribosomal protein S6 kinase alpha-1 isoform X1 [K04373; EC 2.7.11.1]
RPS6KA2 (126024784): LOW QUALITY PROTEIN: ribosomal protein S6 kinase alpha-2 [K04373; EC 2.7.11.1]
MAP3K5 (126029694): mitogen-activated protein kinase kinase kinase 5 [K04426; EC 2.7.11.25]
MAP2K3 (126013729): dual specificity mitogen-activated protein kinase kinase 3 [K04432; EC 2.7.12.2]
MAPK14 (125996324): mitogen-activated protein kinase 14 isoform X1 [K04441; EC 2.7.11.24]
MAPK13 (125996366): mitogen-activated protein kinase 13 [K04441; EC 2.7.11.24]
MAPK11 (126006273): mitogen-activated protein kinase 11 [K04441; EC 2.7.11.24]
MAPK12 (126006370): mitogen-activated protein kinase 12 [K04441; EC 2.7.11.24]
126006901: cyclic AMP-dependent transcription factor ATF-2 [K04450]
ATF2 (126009077): cyclic AMP-dependent transcription factor ATF-2 isoform X1 [K04450]
GNAS (126013317): LOW QUALITY PROTEIN: guanine nucleotide-binding protein G(s) subunit alpha [K04632]
126013337: neuroendocrine secretory protein 55-like [K04632]
RPS6KB1 (126006378): ribosomal protein S6 kinase beta-1 [K04688; EC 2.7.11.1]
RPS6KB2 (126019034): ribosomal protein S6 kinase beta-2 isoform X1 [K04688; EC 2.7.11.1]
GCG (126009037): pro-glucagon [K05259]
ACTG1 (126013539): actin, cytoplasmic 2 [K05692]
ACTB (126030444): actin, cytoplasmic 1 [K05692]
CREB1 (126008959): cyclic AMP-responsive element-binding protein 1 [K05870]
LIPE (126028546): hormone-sensitive lipase [K07188; EC 3.1.1.79]
PRKAA1 (126000044): LOW QUALITY PROTEIN: 5'-AMP-activated protein kinase catalytic subunit alpha-1 [K07198; EC 2.7.11.31]
PRKAA2 (126010983): LOW QUALITY PROTEIN: 5'-AMP-activated protein kinase catalytic subunit alpha-2 [K07198; EC 2.7.11.31]
PRKAB2 (126020754): 5'-AMP-activated protein kinase subunit beta-2 [K07199]
PRKAB1 (126030640): 5'-AMP-activated protein kinase subunit beta-1 [K07199]
PRKAG3 (126001663): 5'-AMP-activated protein kinase subunit gamma-3 [K07200]
PRKAG2 (126014825): 5'-AMP-activated protein kinase subunit gamma-2 isoform X1 [K07200]
PRKAG1 (126022562): 5'-AMP-activated protein kinase subunit gamma-1 [K07200]
PPARGC1A (126032337): peroxisome proliferator-activated receptor gamma coactivator 1-alpha isoform X1 [K07202]
MTOR (126011494): serine/threonine-protein kinase mTOR [K07203; EC 2.7.11.1]
RPTOR (126012995): regulatory-associated protein of mTOR isoform X1 [K07204]
TSC1 (126009519): hamartin [K07206]
TSC2 (126000897): tuberin isoform X1 [K07207]
RHEB (126016192): GTP-binding protein Rheb [K07208]
PRKG1 (125995118): cGMP-dependent protein kinase 1 [K07376; EC 2.7.11.12]
KRAS (126022823): GTPase KRas isoform X1 [K07827]
NRAS (125997372): GTPase NRas [K07828]
ADCY1 (126029834): adenylate cyclase type 1 [K08041; EC 4.6.1.1]
ADCY2 (126000769): adenylate cyclase type 2 [K08042; EC 4.6.1.1]
ADCY3 (126024026): adenylate cyclase type 3 [K08043; EC 4.6.1.1]
ADCY4 (126001049): adenylate cyclase type 4 [K08044; EC 4.6.1.1]
ADCY5 (126026247): adenylate cyclase type 5 [K08045; EC 4.6.1.1]
ADCY6 (126022668): adenylate cyclase type 6 [K08046; EC 4.6.1.1]
ADCY7 (126027080): adenylate cyclase type 7 [K08047; EC 4.6.1.1]
ADCY8 (125997104): adenylate cyclase type 8 isoform X1 [K08048; EC 4.6.1.1]
ADCY9 (126001221): adenylate cyclase type 9 [K08049; EC 4.6.1.1]
MLST8 (126001217): target of rapamycin complex subunit LST8 [K08266]
PPARG (125998082): peroxisome proliferator-activated receptor gamma [K08530]
CPT1A (126019050): carnitine O-palmitoyltransferase 1, liver isoform [K08765; EC 2.3.1.21]
CPT2 (126011060): carnitine O-palmitoyltransferase 2, mitochondrial [K08766; EC 2.3.1.21]
PLIN1 (126022371): perilipin-1 [K08768]
UCP1 (126003780): solute carrier family 25 (mitochondrial uncoupling protein), member 7 [K08769]
NDUFAF3 (126014100): NADH dehydrogenase [ubiquinone] 1 alpha subcomplex assembly factor 3 [K09008]
CREB5 (126020515): cyclic AMP-responsive element-binding protein 5 [K09047]
CREB3 (126009210): LOW QUALITY PROTEIN: cyclic AMP-responsive element-binding protein 3 [K09048]
CREB3L2 (126012179): cyclic AMP-responsive element-binding protein 3-like protein 2 [K09048]
CREB3L1 (126017927): cyclic AMP-responsive element-binding protein 3-like protein 1 [K09048]
CREB3L4 (126020129): cyclic AMP-responsive element-binding protein 3-like protein 4 [K09048]
CREB3L3 (126029685): cyclic AMP-responsive element-binding protein 3-like protein 3 [K09048]
ADCY10 (126014285): LOW QUALITY PROTEIN: adenylate cyclase type 10 [K11265; EC 4.6.1.1]
ACTL6A (126012067): actin-like protein 6A [K11340]
125998124: NADH dehydrogenase (ubiquinone) 1 beta subcomplex subunit 11 [K11351]
NDUFB11 (125999297): NADH dehydrogenase [ubiquinone] 1 beta subcomplex subunit 11, mitochondrial [K11351]
126009211: NADH dehydrogenase (ubiquinone) 1 alpha subcomplex subunit 12 [K11352]
NDUFA12 (126021964): NADH dehydrogenase [ubiquinone] 1 alpha subcomplex subunit 12 [K11352]
NDUFA13 (126030311): NADH dehydrogenase [ubiquinone] 1 alpha subcomplex subunit 13 [K11353]
SIRT6 (126029672): NAD-dependent protein deacylase sirtuin-6 [K11416; EC 2.3.1.286]
KDM1A (126011026): lysine-specific histone demethylase 1A isoform X1 [K11450; EC 1.14.99.66]
SMARCA2 (126009952): LOW QUALITY PROTEIN: probable global transcription activator SNF2L2 [K11647; EC 5.6.2.-]
SMARCA4 (126030823): transcription activator BRG1 isoform X1 [K11647; EC 5.6.2.-]
SMARCB1 (126033699): SWI/SNF-related matrix-associated actin-dependent regulator of chromatin subfamily B member 1 isoform X1 [K11648]
SMARCC1 (126014024): SWI/SNF complex subunit SMARCC1 [K11649]
SMARCC2 (126022961): SWI/SNF complex subunit SMARCC2 isoform X1 [K11649]
SMARCD3 (126015278): SWI/SNF-related matrix-associated actin-dependent regulator of chromatin subfamily D member 3 isoform X1 [K11650]
SMARCD2 (126017563): SWI/SNF-related matrix-associated actin-dependent regulator of chromatin subfamily D member 2 [K11650]
SMARCD1 (126022499): SWI/SNF-related matrix-associated actin-dependent regulator of chromatin subfamily D member 1 [K11650]
SMARCE1 (126018112): SWI/SNF-related matrix-associated actin-dependent regulator of chromatin subfamily E member 1 isoform X1 [K11651]
ACTL6B (126031124): actin-like protein 6B [K11652]
ARID1B (125996373): AT-rich interactive domain-containing protein 1B isoform X1 [K11653]
ARID1A (126011385): AT-rich interactive domain-containing protein 1A [K11653]
NPR1 (126020789): atrial natriuretic peptide receptor 1 [K12323; EC 4.6.1.2]
NPPA (126011620): natriuretic peptide A [K12334]
FRS2 (126021879): fibroblast growth factor receptor substrate 2 [K12461]
126005945: solute carrier family 25 (mitochondrial carnitine/acylcarnitine transporter), member 20 [K15109]
SLC25A20 (126014088): solute carrier family 25 (mitochondrial carnitine/acylcarnitine transporter), member 20 [K15109]
KDM3A (126024477): lysine-specific demethylase 3A isoform X1 [K15601; EC 1.14.11.65]
KDM3B (126027014): lysine-specific demethylase 3B [K15601; EC 1.14.11.65]
AKT1S1 (126027823): proline-rich AKT1 substrate 1 isoform X1 [K16184]
126011171: bone morphogenetic protein 8A-like [K16622]
PNPLA2 (126019058): patatin-like phospholipase domain-containing protein 2 [K16816; EC 3.1.1.3]
126032269: mitochondrial inner membrane protein COX18 [K17797]
NDUFAF1 (126020638): NADH dehydrogenase [ubiquinone] 1 alpha subcomplex assembly factor 1 [K18159]
NDUFAF2 (126001535): NADH dehydrogenase [ubiquinone] 1 alpha subcomplex assembly factor 2 [K18160]
NDUFAF4 (126006010): NADH dehydrogenase [ubiquinone] 1 alpha subcomplex assembly factor 4 [K18161]
126027245: NADH dehydrogenase [ubiquinone] 1 alpha subcomplex assembly factor 4 [K18161]
NDUFAF5 (126010764): NADH dehydrogenase [ubiquinone] 1 alpha subcomplex assembly factor 5 [K18162; EC 2.1.1.-]
NDUFAF6 (126009496): NADH dehydrogenase [ubiquinone] 1 alpha subcomplex assembly factor 6 [K18163]
NDUFAF7 (126023883): NADH dehydrogenase [ubiquinone] 1 alpha subcomplex assembly factor 7 [K18164]
126033544: cytochrome c oxidase assembly factor 3 homolog, mitochondrial-like [K18175]
126018334: cytochrome c oxidase assembly factor 4 [K18177]
126030790: cytochrome c oxidase assembly factor 6 [K18179]
126011279: cytochrome c oxidase assembly factor 7 [K18180]
126004113: cytochrome c oxidase assembly protein subunit 16 [K18182]
126030504: cytochrome c oxidase assembly protein subunit 19 [K18183]
PRKG2 (126032201): LOW QUALITY PROTEIN: cGMP-dependent protein kinase 2 [K19477; EC 2.7.11.12]
CPT1B (126006359): carnitine O-palmitoyltransferase 1, muscle isoform [K19523; EC 2.3.1.21]
CPT1C (126027189): carnitine O-palmitoyltransferase 1, brain isoform isoform X1 [K19524; EC 2.3.1.21]
DPF3 (126004044): zinc finger protein DPF3 [K22198]
DPF1 (126027625): zinc finger protein neuro-d4 isoform X1 [K22198]
KLB (126032434): beta-klotho [K22404]
126010954: histone-lysine N-methyltransferase PRDM16-like [K22410; EC 2.1.1.367]
ZNF516 (126020309): zinc finger protein 516 [K22411]
FGF21 (126028612): fibroblast growth factor 21 [K22429]
NDUFAF8 (126013879): NADH dehydrogenase [ubiquinone] 1 alpha subcomplex assembly factor 8 [K24726]

The pathway described above: Thermogenesis - Suncus etruscus (white-toothed pygmy shrew)
KEGG pathway setr04714
Class: Organismal Systems > Environmental adaptation

Thermogenesis is essential for warm-blooded animals, ensuring normal cellular and physiological function under conditions of environmental challenge. Thermogenesis in brown and beige adipose tissue is mainly controlled by norepinephrine, which is released from sympathetic nervous system in response to cold or dietary stimuli. The mitochondrial uncoupling protein 1 (UCP1) is responsible for the process whereby chemical energy is converted into heat in these adipocytes. Activation of these adipocytes leads to an increase in calorie consumption and is expected to improve overweight conditions, providing a potential strategy for treating obesity and its related metabolic disorders.
